One subsystem of EMBL GEMs Paracoccus tibetensis CGMCC 1 8925, a genome-scale metabolic model of Paracoccus tibetensis CGMCC 1 8925: 3 reactions and 5 genes.
The model file names no subsystems; reactions are grouped by the subsystem or pathway that their identifiers have in BiGG, VMH, KEGG or MetaCyc, so a group may be only a fragment of its pathway.

1. Alcohol dehydrogenase  glycerol  NADP, EC 1.1.1.72
   D-Glyceraldehyde + H+ + NADPH → Glycerol + NADP+  (cytosol)
   Genes: WP_090743803.1 or WP_090746883.1

2. Dihydroxyacetone kinase, EC 2.7.1.29
   ATP + Dihydroxyacetone → ADP + Dihydroxyacetone phosphate + H+  (cytosol)
   Genes: WP_090744462.1

3. D-Glyceraldehyde dehydrogenase, EC 1.2.1.3
   D-Glyceraldehyde + H2O + NAD+ → (R)-Glycerate + 2 H+ + NADH  (cytosol)
   Genes: WP_090741180.1 or WP_090746853.1

Subsystem: Glycerolipid metabolism